# Pinene, camphor and geraniol degradation - Corynebacterium humireducens
KEGG pathway chm00907
Organism: Corynebacterium humireducens (Prokaryotes > Bacteria > Actinomycetota > Corynebacterium)
Projected from a reference pathway through KEGG orthologs, so not all of it need apply to this organism.
Class: Metabolism > Metabolism of terpenoids and polyketides

## Reactions
- (2E)-5-Methylhexa-2,4-dienoyl-CoA => 3-Hydroxy-5-methylhex-4-enoyl-CoA. (2E)-5-Methylhexa-2,4-dienoyl-CoA + H2O <=> 3-Hydroxy-5-methylhex-4-enoyl-CoA (R08093, EC 4.2.1.17). Catalysed by enoyl-CoA hydratase: B842_02530.
- cis-2-Methyl-5-isopropylhexa-2,5-dienoyl-CoA => 3-Hydroxy-2,6-dimethyl-5-methylene-heptanoyl-CoA. cis-2-Methyl-5-isopropylhexa-2,5-dienoyl-CoA + H2O <=> 3-Hydroxy-2,6-dimethyl-5-methylene-heptanoyl-CoA (R06411, EC 4.2.1.17). Catalysed by enoyl-CoA hydratase: B842_02530.
- trans-2-Methyl-5-isopropylhexa-2,5-dienoyl-CoA => 3-Hydroxy-2,6-dimethyl-5-methylene-heptanoyl-CoA. trans-2-Methyl-5-isopropylhexa-2,5-dienoyl-CoA + H2O <=> 3-Hydroxy-2,6-dimethyl-5-methylene-heptanoyl-CoA (R06412, EC 4.2.1.17). Catalysed by enoyl-CoA hydratase: B842_02530.
